MapMan bin: Amino acid metabolism > serine group amino acid biosynthesis > cysteine > O-acetylserine sulfydrylase (OASS)
Species: Physcomitrium patens
Database: MapMan bin assignment (MapMan store resource 542)
Identifier: 4.4.2.2
Parent bin: Amino acid metabolism > serine group amino acid biosynthesis > cysteine

Genes assigned to this bin (2):
- pp3c22_15210v3.1
- pp3c18_4760v3.1
